Organism: Prunus avium
Source: SweetcherryCyc enzyme list, placed on PMN pathways by enzyme name (computationally predicted pathway/genome database)

Reaction steps:
1. 1,2-dihydroxy-5-(methylsulfanyl)pent-1-en-3-one + dioxygen => H+ + 3-(methylsulfanyl)propanoate + formate + carbon monoxide (EC 1.13.11.53)
   enzyme: 1,2-dihydroxy-5-(methylthio)pent-1-en-3-one:oxygen oxidoreductase (formate- and CO-forming), encoded by PAV_SC0001539.1_G020.1.MK

Genes (1): PAV_SC0001539.1_G020.1.MK

Pathway name: 3-methylthiopropanoate biosynthesis

Identifier: PWY-5389
Synonyms: methylthiopropionate biosynthesis
Pathway class: Sulfur-Containing Secondary Compound Biosynthesis
Evidence in the reference record: computational

Summary (from the reference record of this pathway):
General Background 3-Methylthiopropionate is produced by several routes: (i) catabolism of methionine [PMID 479166], (ii) demethylation of dimethylsulfoniopropionate in bacteria [PMID 8899985] or (iii) a shunt route of the methylthiopropionate biosynthesis. In the latter route, represented here, 1,2-dihydroxy-3-keto-5-methylthiopentene is oxidized to formate and 3-methylthioproprionate. The purpose of this shunt route, also known as the off-pathway reaction of methionine salvage, is yet unknown; it has been postulated that it might provide a mechanism for regulating methionine levels in vivo [PMID 11371200]. This Pathway in Plants: In plants, the production of 3-methylthiopropionate remains uncertain. Indeed, this compound is cytotoxic to plant cells and has been reported in leaves of cassava infected by Xanthomonas campestris as a blight-inducing toxin. and is produced by phytopathogens and by soil-organisms for which it is described as an antimicrobial substance that also affects the growth of plant seedlings [PMID 12715879]. Key Notes on the plant Enzymes: The enzyme responsible for the formation of 3-S-methylmercaptopropionate is acireductone dioxygenase. This enzyme has been found in a number of species and has been shown to be involved in the catalysis of two reactions: the Fe2+-dependent conversion of 1,2-dihydroxy-5-(methylthio)pent-1-en-3-one into 2-oxo-4-methylthiobutanoate (EC 1.13.11.53) and the Ni2+-dependent conversion of the same substrate into 3-S-methylmercaptopropionate (EC 1.13.11.54) [PMID 16989860]. This enzyme has been characterized for Klebsiella pneumoniae (see acireductone dioxygenase [Ni(II)-requiring]) and in rice. The latter was shown to catalyze mostly the Fe2+-acireductone dioxygenase step. Indeed, this enzyme appears to have a preference for Fe2+ rather than Ni2+ suggesting it might be involved mostly in the methionine salvage I (bacteria and plants) rather than the shunt pathway producing the cytotoxic compound 3-S-methylthiopropionate [PMID 16297065].
